Protein biosynthesis > ribosome biogenesis > large ribosomal subunit (LSU) > LSU proteome > component RPL17
Arabidopsis thaliana, MapMan bin assignment (PLAZA 5.0)

Identifier: 17.1.2.1.17
Parent bin: Protein biosynthesis > ribosome biogenesis > large ribosomal subunit (LSU) > LSU proteome

Genes assigned to this bin (2):
- AT1G27400 (Ribosomal protein L22p/L17e family protein)
- AT1G67430 (Ribosomal protein L22p/L17e family protein)
